7,8-dihydroneopterin triphosphate biosynthesis in Chitinophaga rupis

Class: Cofactor biosynthesis. Proteins placed by automatic annotation (unreviewed entries).

Sub-pathway: 7,8-dihydroneopterin triphosphate from GTP
Step 1 of 1: GTP cyclohydrolase I (EC 3.5.4.16). Genes: folE (SAMN04488505_106310, A0A1H8BR74)
  GTP + H2O = 7,8-dihydroneopterin 3'-triphosphate + formate + H(+) [RHEA:17473]
